Lipid metabolism > fatty acid biosynthesis > acetyl-CoA carboxylation > polymeric acetyl-CoA carboxylase complex > BC-BCCP-BADC subcomplex > biotin carboxylase subunit (BC)
Durio zibethinus, MapMan bin assignment (PLAZA 5.0)

Identifier: 5.1.3.2.3.1
Parent bin: Lipid metabolism > fatty acid biosynthesis > acetyl-CoA carboxylation > polymeric acetyl-CoA carboxylase complex > BC-BCCP-BADC subcomplex

Genes assigned to this bin (1):
- Duzib168G0971
